ergosterol biosynthesis I in Minicystis rosea
Subsystem of Minicystis-rosea (paromita98/RECONSTRUCTION-OF-GENOME-SCALE-METABOLIC-MODEL), a genome-scale metabolic model of Minicystis rosea. It holds 11 reactions and 1 gene.

reaction | equation | compartment | EC | gene rule | PMID
rxn02407_c0: 5alpha-Cholest-7-en-3beta-ol delta7-delta8-isomerase | Zymostenol => Lathosterol | cytosol | 5.3.3.5 | - | -
rxn02371_c0: 5alpha-cholest-7-en-3beta-ol, NADH:oxygen 5-oxidoreductase | H+ + O2 + NADH + Lathosterol => 2 H2O + NAD + Provitamin D3 | cytosol | 1.14.19.20, 1.14.21.6 | - | -
rxn04993_c0: 5alpha-cholest-7-en-3beta-ol, NADPH:oxygen 5-oxidoreductase | H+ + O2 + NADPH + Lathosterol => 2 H2O + NADP + Provitamin D3 | cytosol | 1.14.19.20, 1.14.21.6 | - | -
rxn03063_c0: S-Adenosyl-L-methionine:zymosterol C-methyltransferase | S-Adenosyl-L-methionine + Zymosterol => H+ + S-Adenosyl-homocysteine + Fecosterol | cytosol | 2.1.1.41 | NZ_CP016211_1_10242767_10243945 | -
rxn03192_c0: 4alpha-Methylcholesta-8-en-3beta-ol delta7-delta8-isomerase | 4alpha-Methylcholesta-8-en-3beta-ol => Methostenol | cytosol | 5.3.3.5 | - | -
rxn03281_c0: delta8,24-Cholestadien-3beta-ol delta7-delta8-isomerase | Zymosterol => 5alpha-Cholesta-7,24-dien-3beta-ol | cytosol | 5.3.3.5 | - | -
rxn03913_c0: ergosterol:NADP+ Delta24(24(1))-oxidoreductase | H+ + NADPH + 5,7,22,24(28)-Ergostatetraenol => NADP + Ergosterol | cytosol | 1.3.1.71 | - | -
rxn07312_c0: rxn07312 | S-Adenosyl-L-methionine + Cycloartenol => H+ + S-Adenosyl-homocysteine + 24-Methylenecycloartanol | cytosol | 2.1.1.41 | NZ_CP016211_1_10242767_10243945 | -
rxn07315_c0: rxn07315 | 4alpha-Methylfecosterol => 24-Methylene lophenol | cytosol | 5.3.3.5 | - | -
rxn07336_c0: 5alpha-cholest-7-en-3beta-ol, NAD(P)H:oxygen 5-oxidoreductase | NADP + Episterol <=> NADPH + 5,7,24(28)-Ergostatrienol | cytosol | 1.14.19.20, 1.14.21.6 | - | -
rxn15679_c0: 5alpha-cholest-7-en-3beta-ol, NAD(P)H:oxygen 5-oxidoreductase | NADP + Episterol <=> H+ + NADPH + 5-Dehydroepisterol | cytosol | 1.14.19.20, 1.14.21.6 | - | -